Pathway: Pyrimidine metabolism - Methanoculleus marisnigri
KEGG pathway mem00240
Organism: Methanoculleus marisnigri (Prokaryotes > Archaea > Methanobacteriota > Methanoculleus)
Projected from a reference pathway through KEGG orthologs, so not all of it need apply to this organism.
Class: Metabolism > Nucleotide metabolism

De novo pyrimidine biosynthesis, glutamine (+ PRPP) => UMP (module M00051, complete in this genome)
1) L-Glutamine => Carbamoyl phosphate. 2 ATP + L-Glutamine + HCO3- + H2O <=> 2 ADP + Orthophosphate + L-Glutamate + Carbamoyl phosphate (R00575, EC 6.3.5.5). Catalysed by carbamoyl-phosphate synthase large subunit: Memar_0990; carbamoyl-phosphate synthase small subunit: Memar_0989.
2) Carbamoyl phosphate => N-Carbamoyl-L-aspartate. Carbamoyl phosphate + L-Aspartate <=> Orthophosphate + N-Carbamoyl-L-aspartate (R01397, EC 2.1.3.2). Catalysed by aspartate carbamoyltransferase catalytic subunit: Memar_1689; aspartate carbamoyltransferase regulatory subunit: Memar_1690.
3) N-Carbamoyl-L-aspartate <=> (S)-Dihydroorotate. (S)-Dihydroorotate + H2O <=> N-Carbamoyl-L-aspartate (R01993, EC 3.5.2.3). Catalysed by dihydroorotase: Memar_1019.
4) (S)-Dihydroorotate <=> Orotate. (S)-Dihydroorotate + NAD+ <=> Orotate + H+ + NADH (R01869, EC 1.3.1.14). Catalysed by dihydroorotate dehydrogenase electron transfer subunit: Memar_0795; dihydroorotate dehydrogenase (NAD+) catalytic subunit: Memar_0796.
5) Orotate + 5-Phospho-alpha-D-ribose 1-diphosphate <=> Orotidine 5'-phosphate. Orotidine 5'-phosphate + Diphosphate <=> Orotate + 5-Phospho-alpha-D-ribose 1-diphosphate (R01870, EC 2.4.2.10). Catalysed by orotate phosphoribosyltransferase: Memar_1001.
6) Orotidine 5'-phosphate => UMP. Orotidine 5'-phosphate <=> UMP + CO2 (R00965, EC 4.1.1.23). Catalysed by orotidine-5'-phosphate decarboxylase: Memar_2350.

Pyrimidine ribonucleotide biosynthesis, UMP => UDP/UTP,CDP/CTP (module M00052, complete in this genome)
1) UMP <=> UDP. ATP + UMP <=> ADP + UDP (R00158, EC 2.7.4.22). Catalysed by uridylate kinase: Memar_1036.
2) UDP <=> UTP. ATP + UDP <=> ADP + UTP (R00156, EC 2.7.4.6). Catalysed by nucleoside-diphosphate kinase: Memar_0718.
3) UTP => CTP. ATP + UTP + Ammonia <=> ADP + Orthophosphate + CTP (R00571, EC 6.3.4.2). Catalysed by CTP synthase: Memar_1899. Alternatively: ATP + UTP + L-Glutamine + H2O <=> ADP + Orthophosphate + CTP + L-Glutamate (R00573, EC 6.3.4.2). Catalysed by CTP synthase: Memar_1899.
4) CTP <=> CDP. ATP + CDP <=> ADP + CTP (R00570, EC 2.7.4.6). Catalysed by nucleoside-diphosphate kinase: Memar_0718.

Pyrimidine deoxyribonucleotide biosynthesis, UDP => dTTP (module M00938, partly present)
1) UDP => dUDP. dUDP + Thioredoxin disulfide + H2O <=> Thioredoxin + UDP (R02018, EC 1.17.4.1). Catalysed by ribonucleoside-diphosphate reductase alpha chain: Memar_1998.
2) dUDP <=> dUTP. ATP + dUDP <=> ADP + dUTP (R02331, EC 2.7.4.6). Catalysed by nucleoside-diphosphate kinase: Memar_0718.
3) dUTP => dUMP. Reaction R02100. No gene is listed for this step.
4) dUMP => dTMP. dUMP + 5,10-Methylenetetrahydrofolate <=> Dihydrofolate + dTMP (R02101, EC 2.1.1.45). Catalysed by thymidylate synthase: Memar_0549.
5) dTMP => dTDP. ATP + dTMP <=> ADP + dTDP (R02094, EC 2.7.4.9). Catalysed by dTMP kinase: Memar_1571.
6) dTDP <=> dTTP. ATP + dTDP <=> ADP + dTTP (R02093, EC 2.7.4.6). Catalysed by nucleoside-diphosphate kinase: Memar_0718.

Deoxyribonucleotide biosynthesis, ADP/GDP/CDP/UDP => dATP/dGTP/dCTP/dUTP (module M00053, partly present)
1) ADP => dADP. dADP + Thioredoxin disulfide + H2O <=> Thioredoxin + ADP (R02017, EC 1.17.4.1). Catalysed by ribonucleoside-diphosphate reductase alpha chain: Memar_1998.
2) dADP => dATP. ATP + dADP <=> ADP + dATP (R01137, EC 2.7.4.6). Catalysed by nucleoside-diphosphate kinase: Memar_0718.
3) New starting compound: GDP => dGDP. dGDP + Thioredoxin disulfide + H2O <=> GDP + Thioredoxin (R02019, EC 1.17.4.1). Catalysed by ribonucleoside-diphosphate reductase alpha chain: Memar_1998.
4) dGDP => dGTP. ATP + dGDP <=> ADP + dGTP (R01857, EC 2.7.4.6). Catalysed by nucleoside-diphosphate kinase: Memar_0718.
5) New starting compound: CDP => dCDP. dCDP + Thioredoxin disulfide + H2O <=> Thioredoxin + CDP (R02024, EC 1.17.4.1). Catalysed by ribonucleoside-diphosphate reductase alpha chain: Memar_1998.
6) dCDP <=> dCTP. ATP + dCDP <=> ADP + dCTP (R02326, EC 2.7.4.6). Catalysed by nucleoside-diphosphate kinase: Memar_0718.
7) New starting compound: UDP => dUDP. Reaction R02018 (Memar_1998), as in step 1 of module M00938.
8) dUDP <=> dUTP. Reaction R02331 (Memar_0718), as in step 2 of module M00938.

Further reactions
UMP => Uridine. UMP + H2O <=> Uridine + Orthophosphate (R00963, EC 3.1.3.5). Catalysed by 5'-nucleotidase: Memar_1147; 5'/3'-nucleotidase: Memar_1385.
UMP => Uracil. UMP + Orthophosphate <=> Uracil + D-Ribose 1,5-bisphosphate (R10838, EC 2.4.2.57). Catalysed by AMP phosphorylase: Memar_0551.
dUMP => dUDP. ATP + dUMP <=> ADP + dUDP (R02098, EC 2.7.4.9). Catalysed by dTMP kinase: Memar_1571.
dUMP => Deoxyuridine. dUMP + H2O <=> Deoxyuridine + Orthophosphate (R02102, EC 3.1.3.5). Catalysed by 5'-nucleotidase: Memar_1147; 5'/3'-nucleotidase: Memar_1385.
dTMP => Thymidine. dTMP + H2O <=> Thymidine + Orthophosphate (R01569, EC 3.1.3.5). Catalysed by 5'-nucleotidase: Memar_1147; 5'/3'-nucleotidase: Memar_1385.
UTP => dUTP. UTP + Formate <=> dUTP + CO2 + H2O (R11635, EC 1.1.98.6). Catalysed by ribonucleoside-triphosphate reductase (formate): Memar_0306, Memar_0320.
Cytosine => Uracil. Cytosine + H2O <=> Uracil + Ammonia (R00974, EC 3.5.4.1). Catalysed by cytosine/creatinine deaminase: Memar_0824.
Cytidine => CMP. ATP + Cytidine <=> ADP + CMP (R00513, EC 2.7.1.213). Catalysed by nucleoside kinase: Memar_0859.
CMP => Cytidine. CMP + H2O <=> Cytidine + Orthophosphate (R00511, EC 3.1.3.5). Catalysed by 5'-nucleotidase: Memar_1147; 5'/3'-nucleotidase: Memar_1385.
CMP <=> CDP. ATP + CMP <=> ADP + CDP (R00512, EC 2.7.4.25). Catalysed by CMP/dCMP kinase: Memar_0590.
CMP => Cytosine. CMP + Orthophosphate <=> Cytosine + D-Ribose 1,5-bisphosphate (R10837, EC 2.4.2.57). Catalysed by AMP phosphorylase: Memar_0551.
dCMP => dUMP. dCMP + H2O <=> dUMP + Ammonia (R01663, EC 3.5.4.12). Catalysed by dCMP deaminase: Memar_0885.
dCMP => Deoxycytidine. dCMP + H2O <=> Deoxycytidine + Orthophosphate (R01664, EC 3.1.3.5). Catalysed by 5'-nucleotidase: Memar_1147; 5'/3'-nucleotidase: Memar_1385.
dCMP <=> dCDP. ATP + dCMP <=> ADP + dCDP (R01665, EC 2.7.4.25). Catalysed by CMP/dCMP kinase: Memar_0590.
2'-Deoxy-5-hydroxymethylcytidine-5'-diphosphate => 2'-Deoxy-5-hydroxymethylcytidine-5'-triphosphate. 2'-Deoxy-5-hydroxymethylcytidine-5'-diphosphate + ATP <=> 2'-Deoxy-5-hydroxymethylcytidine-5'-triphosphate + ADP (R00139, EC 2.7.4.6). Catalysed by nucleoside-diphosphate kinase: Memar_0718.
dCTP => dUTP. dCTP + H2O <=> dUTP + Ammonia (R02325, EC 3.5.4.13). Catalysed by dCTP deaminase: Memar_0554, Memar_0767.
CTP => dCTP. CTP + Formate <=> dCTP + CO2 + H2O (R11636, EC 1.1.98.6). Catalysed by ribonucleoside-triphosphate reductase (formate): Memar_0306, Memar_0320.
P1,P4-Bis(5'-uridyl) tetraphosphate => UTP. P1,P4-Bis(5'-uridyl) tetraphosphate + H2O <=> UTP + UMP (R00969, EC 3.6.1.17). Catalysed by bis(5'-nucleosidyl)-tetraphosphatase: Memar_2333.
5-Methylcytosine => Thymine. 5-Methylcytosine + H2O <=> Thymine + Ammonia (R01411, EC 3.5.4.1). Catalysed by cytosine/creatinine deaminase: Memar_0824.
3'-UMP => Uridine. 3'-UMP + H2O <=> Uridine + Orthophosphate (R01877, EC 3.1.3.6). Catalysed by 5'/3'-nucleotidase: Memar_1385.
3'-CMP => Cytidine. 3'-CMP + H2O <=> Cytidine + Orthophosphate (R02370, EC 3.1.3.6). Catalysed by 5'/3'-nucleotidase: Memar_1385.

Compounds on the reference map, across all species
UDP; DNA; RNA; CMP; CTP; L-Glutamine; UTP; Urea; beta-Alanine; UMP; Uracil; CDP; 5-Phospho-alpha-D-ribose 1-diphosphate; Carbamoyl phosphate; Thymine; Thymidine; 3-Oxopropanoate; dCMP; Orotate; Uridine; (S)-Dihydroorotate; dTDP; dTMP; dUMP; Cytosine; Malonate; 5,6-Dihydrouracil; N-Carbamoyl-L-aspartate; dCTP; dTTP; dUTP; Cytidine; Deoxyuridine; 2-Deoxy-D-ribose 1-phosphate; dCDP; Barbiturate; Deoxycytidine; 3',5'-Cyclic CMP; 3-Hydroxypropanoate; Orotidine 5'-phosphate; Pseudouridine 5'-phosphate; (R)-3-Amino-2-methylpropanoate; dUDP; 3'-UMP; Carbamate; Pseudouridine; Methylmalonate; 2',3'-Cyclic CMP; 2',3'-Cyclic UMP; 5-Methylcytosine; 3-Ureidopropionate; 5-Hydroxymethyldeoxycytidylate; 5-Methylbarbiturate; 3'-CMP; P1,P4-Bis(5'-uridyl) tetraphosphate; 2'-Deoxy-5-hydroxymethylcytidine-5'-diphosphate; 2'-Deoxy-5-hydroxymethylcytidine-5'-triphosphate; 3-Oxo-3-ureidopropanoate; (Z)-3-Ureidoacrylate peracid; (Z)-3-Peroxyaminoacrylate; Aminoacrylate; Ureidoacrylate; 3-Oxo-3-ureidoisobutyrate; (R)-5,6-Dihydrothymine; (R)-3-Ureidoisobutyrate; 3',5'-Cyclic UMP

Modules complete in this genome
De novo pyrimidine biosynthesis, glutamine (+ PRPP) => UMP (M00051)
Pyrimidine ribonucleotide biosynthesis, UMP => UDP/UTP,CDP/CTP (M00052)
Pentose bisphosphate pathway (nucleoside degradation), archaea, nucleoside/NMP => 3-PGA/glycerone phosphate (M00968)

Related pathways
Pentose phosphate pathway; Arginine biosynthesis; Alanine, aspartate and glutamate metabolism; Valine, leucine and isoleucine degradation; beta-Alanine metabolism
